One subsystem of EMBL GEMs Sphingorhabdus flavimaris SMR4y, a genome-scale metabolic model of Sphingorhabdus flavimaris SMR4y: 20 reactions and 19 genes.
The model file names no subsystems; reactions are grouped by the subsystem or pathway that their identifiers have in BiGG, VMH, KEGG or MetaCyc, so a group may be only a fragment of its pathway.

- D-Erythrose 4-phosphate + H2O + Phosphoenolpyruvate → 2-Dehydro-3-deoxy-D-arabino-heptonate 7-phosphate + Phosphate in the cytosol. 3-deoxy-D-arabino-heptulosonate 7-phosphate synthetase (EC 2.5.1.54), encoded by WP_089134240.1.
- 2-Dehydro-3-deoxy-D-arabino-heptonate 7-phosphate → 3-Dehydroquinate + Phosphate in the cytosol. 3-dehydroquinate synthase (EC 4.2.3.4), encoded by WP_089131887.1.
- 3-Dehydroquinate → 3-Dehydroshikimate + H2O in the cytosol. 3-dehydroquinate dehydratase, irreversible (EC 4.2.1.10), encoded by WP_089133928.1.
- 3-Dehydroshikimate + H+ + NADPH ⇌ NADP+ + Shikimate in the cytosol. Shikimate dehydrogenase (EC 1.1.1.282), encoded by WP_089133628.1.
- ATP + Shikimate → ADP + H+ + Shikimate 5-phosphate in the cytosol. Shikimate kinase (EC 2.7.1.71), encoded by WP_089131888.1.
- Phosphoenolpyruvate + Shikimate 5-phosphate ⇌ 5-O-(1-Carboxyvinyl)-3-phosphoshikimate + Phosphate in the cytosol. 3-phosphoshikimate 1-carboxyvinyltransferase (EC 2.5.1.19), encoded by WP_089134447.1.
- 5-O-(1-Carboxyvinyl)-3-phosphoshikimate → Chorismate + Phosphate in the cytosol. Chorismate synthase (EC 4.2.3.5), encoded by WP_089133437.1.
- Chorismate + L-Glutamine → Anthranilate + L-Glutamate + H+ + Pyruvate in the cytosol. Anthranilate synthase (EC 4.1.3.27), encoded by WP_089132634.1 and WP_089132640.1.
- Anthranilate + 5-Phospho-alpha-D-ribose 1-diphosphate → Diphosphate + N-(5-Phospho-D-ribosyl)anthranilate in the cytosol. Anthranilate phosphoribosyltransferase (EC 2.4.2.18), encoded by WP_089132641.1.
- N-(5-Phospho-D-ribosyl)anthranilate → 1-(2-Carboxyphenylamino)-1-deoxy-D-ribulose 5-phosphate in the cytosol. Phosphoribosylanthranilate isomerase (irreversible) (EC 5.3.1.24), encoded by WP_089132737.1.
- 1-(2-Carboxyphenylamino)-1-deoxy-D-ribulose 5-phosphate + H+ → C'-(3-Indolyl)-glycerol 3-phosphate + CO2 + H2O in the cytosol. Indole-3-glycerol-phosphate synthase (EC 4.1.1.48), encoded by WP_089132642.1.
- C'-(3-Indolyl)-glycerol 3-phosphate + L-Serine → Glyceraldehyde 3-phosphate + H2O + L-Tryptophan in the cytosol. Tryptophan synthase (indoleglycerol phosphate) (EC 4.2.1.20), encoded by WP_089132738.1 and WP_089132740.1.
- C'-(3-Indolyl)-glycerol 3-phosphate → Glyceraldehyde 3-phosphate + Indole in the cytosol. Tryptophan synthase (indoleglycerol phosphate) (EC 4.2.1.20), encoded by WP_089132740.1.
- Indole + L-Serine → H2O + L-Tryptophan in the cytosol. Tryptophan synthase (indole) (EC 4.2.1.20), encoded by WP_089132738.1.
- 2-Oxoglutarate + L-Phenylalanine ⇌ L-Glutamate + Phenylpyruvate in the cytosol. Phenylalanine transaminase (EC 2.6.1.9), encoded by WP_089133719.1 or WP_089134391.1.
- 2-Oxoglutarate + L-Tyrosine ⇌ 3-(4-Hydroxyphenyl)pyruvate + L-Glutamate in the cytosol. Tyrosine transaminase (EC 2.6.1.1, 2.6.1.5, 2.6.1.57), encoded by WP_089133719.1 or WP_089134391.1.
- CoA + Phenylpyruvate + Ferredoxin (oxidized form 4:2) ⇌ CO2 + H+ + Phenylacetyl-CoA + Ferredoxin (reduced form 4:2) in the cytosol. Indolepyruvate ferredoxin oxidoreductase (phenylpyvurate), no gene assigned.
- Chorismate → Prephenate in the cytosol. Chorismate mutase (EC 5.4.99.5), encoded by WP_089134738.1.
- NAD+ + Prephenate → 3-(4-Hydroxyphenyl)pyruvate + CO2 + NADH in the cytosol. Prephenate dehydrogenase (EC 1.3.1.12), encoded by WP_089133718.1 or WP_089134447.1 or WP_089134738.1.
- H+ + Prephenate → CO2 + H2O + Phenylpyruvate in the cytosol. Prephenate dehydratase (EC 4.2.1.91), encoded by WP_089133425.1 or WP_089134738.1.

Genes: WP_089132641.1, WP_089132634.1, WP_089132640.1, WP_089134738.1, WP_089133437.1, WP_089134240.1, WP_089131887.1, WP_089133928.1, WP_089132642.1, WP_089133719.1, WP_089134391.1, WP_089133718.1, WP_089134447.1, WP_089133425.1, WP_089132737.1, WP_089133628.1, WP_089131888.1, WP_089132738.1, WP_089132740.1

Subsystem: Tyrosine, Tryptophan, and Phenylalanine Metabolism